# Mycolic acid biosynthesis - Staphylococcus aureus subsp. aureus Newman
KEGG pathway sae00074
Organism: Staphylococcus aureus subsp. aureus Newman (Prokaryotes > Bacteria > Bacilli > Staphylococcus)
The steps and any description are KEGG's general ones. This genome's genes are matched to them by orthology.
Class: Metabolism > Lipid metabolism

Mycolic acids are alpha-alkyl, beta-hydroxy long-chain fatty acids, which are essential components of the cell walls of mycobacteria and related bacteria such as Nocardia and Rhodococcus. The structures of mycolic acids are composed of a meromycolic chain and an alpha-branch. Functional groups and carbon chain lengths vary depending on the genus, species and strain levels of bacteria. Corynebacteria also synthesize mycolic acids, called corynomycolic acids, which are shorter and less modified than mycobacterial mycolic acids. In mycobacteria, the biosynthetic pathway starts with de novo synthesis and elongation of fatty acids by FAS I and FAS II, respectively. FAS II products undergo further elongation, desaturation and modification to produce meromycolic acids, while carboxylation of very-long-chain acyl-CoA further elongated by FAS I yields carboxyacyl-CoA (alpha-branch). Mycolic beta-ketoester formed by condensation of the activated meromycolic chain and the carboxylated acyl chain, upon reduction, leads to the mature mycolate, TMM (trehalose monomycolate). Mycolyltransferase (Ag85) then catalyzes the transfer of a mycolate from TMM to the cell wall arabinogalactan and to other TMMs to form mAGP and TDM (trehalose dimycolate), respectively.

Reactions:
- Malonyl-CoA + Acyl-carrier protein => Malonyl-[acyl-carrier protein]. Malonyl-CoA + Acyl-carrier protein <=> CoA + Malonyl-[acyl-carrier protein] (R01626, EC 2.3.1.39). Catalysed by [acyl-carrier-protein] S-malonyltransferase: fabD (NWMN_1140).
- Apo-[acyl-carrier protein] => Acyl-carrier protein. CoA + Apo-[acyl-carrier protein] <=> Adenosine 3',5'-bisphosphate + Acyl-carrier protein (R01625, EC 2.7.8.7). Catalysed by holo-[acyl-carrier protein] synthase: dpi (NWMN_1976).

Compounds on the reference map, across all species:
Acetyl-CoA; D-Glucose; Malonyl-CoA; Acyl-carrier protein; alpha,alpha-Trehalose; Malonyl-[acyl-carrier protein]; Long-chain acyl-CoA; Apo-[acyl-carrier protein]; Long-chain acyl-[acyl-carrier protein]; Very-long-chain acyl-CoA; Glucose monomycolate; Very-long-chain alpha-carboxyacyl-CoA; Long-chain 3-oxoacyl-[acyl-carrier protein]; Long-chain (3R)-3-hydroxyacyl-[acyl-carrier protein]; Long-chain trans-2-enoyl-[acyl-carrier protein]; Very-long-chain acyl-[acyl-carrier protein]; Very-long-chain 3-oxoacyl-[acyl-carrier protein]; Very-long-chain (3R)-3-hydroxyacyl-[acyl-carrier protein]; Very-long-chain trans-2-enoyl-[acyl-carrier protein]; Ultra-long-chain mono-unsaturated acyl-[acyl-carrier protein]; Ultra-long-chain mono-unsaturated 3-oxo-fatty acyl-[acyl-carrier protein]; Ultra-long-chain mono-unsaturated (3R)-3-hydroxyacyl-[acyl-carrier protein]; Ultra-long-chain mono-unsaturated trans-2-enoyl-[acyl-carrier protein]; Ultra-long-chain di-unsaturated acyl-[acyl-carrier protein]; Ultra-long-chain di-unsaturated 3-oxo-fatty acyl-[acyl-carrier protein]; Ultra-long-chain di-unsaturated (3R)-3-hydroxyacyl-[acyl-carrier protein]; Ultra-long-chain di-unsaturated trans-2-enoyl-[acyl-carrier protein]; Meromycolic acid; Meromycoloyl-[acp Pks13]; Trehalose mycolic-beta-ketoester; Trehalose monomycolate; Trehalose dimycolate; Mycolic acid; mAGP

Related pathways:
- Fatty acid biosynthesis; Starch and sucrose metabolism
